AGORA2 Pseudomonas oleovorans MOIL14HWK12: Tyrosine metabolism
Organism: Pseudomonas oleovorans MOIL14HWK12
9 reactions and 23 genes.
Reactions are grouped by the subsystem they have in other AGORA2 strains.

- 3,4-Dihydroxymandelaldehyde + H+ + NADH <-> 3,4-Dihydroxyphenylethyleneglycol + NAD+ in the cytoplasm. 3, 4-Dihydroxyphenylethyleneglycol:NAD+ Oxidoreductase (EC 1.1.1.1), encoded by g.206609.CDS.3561 or g.206609.CDS.992 or g.206609.CDS.389 or g.206609.CDS.4470 or g.206609.CDS.2118 or g.206609.CDS.3190 or g.206609.CDS.3715.
- L-dopa + H+ -> CO2 + Dopamine in the cytoplasm. 3-Hydroxy-L-Tyrosine Carboxy-Lyase (EC 4.1.1.28), encoded by g.206609.CDS.3629.
- 2,4-Dihydroxyhept-2-enedioate -> Pyruvate + Succinic semialdehyde in the cytoplasm. 2,4-dihydroxyhept-2-ene-1,7-dioic acid aldolase (EC 4.1.2.52), encoded by g.206609.CDS.1464.
- NAD+ + Prephenate -> 3-(4-hydroxyphenyl)pyruvate + CO2 + NADH in the cytoplasm. prephenate dehydrogenase (EC 1.3.1.12), encoded by g.206609.CDS.74.
- 3-(4-hydroxyphenyl)pyruvate + O2 -> CO2 + homogentisate in the cytoplasm. 4-Hydroxyphenylpyruvate:Oxygen Oxidoreductase (EC 1.13.11.27), encoded by g.206609.CDS.1307 or g.206609.CDS.3480 or g.206609.CDS.1307 or g.206609.CDS.3480.
- homogentisate + O2 -> 4-maleylacetoacetate + H+ in the cytoplasm. Homogentisate:Oxygen 1, 2-Oxidoreductase (Decyclizing) (EC 1.13.11.5), encoded by g.206609.CDS.1357.
- 2-Oxoglutarate + L-tyrosine <-> 3-(4-hydroxyphenyl)pyruvate + L-glutamate in the cytoplasm. Tyrosine Transaminase (EC 2.6.1.1, 2.6.1.5, 2.6.1.57, 2.6.1.9), encoded by g.206609.CDS.266 or g.206609.CDS.4517 or g.206609.CDS.4143 or g.206609.CDS.2067 or g.206609.CDS.2966 or g.206609.CDS.131 or g.206609.CDS.3198 or g.206609.CDS.2858 or (g.206609.CDS.2484 and g.206609.CDS.476).
- NADP+ + Prephenate -> 3-(4-hydroxyphenyl)pyruvate + CO2 + NADPH in the cytoplasm. PrephenateNADP+ oxidoreductase(decarboxylating) (EC 1.3.1.13), encoded by g.206609.CDS.74.
- H+ + L-tyrosine -> CO2 + Tyramine in the cytoplasm. L-Tyrosine Carboxy-Lyase (EC 4.1.1.25, 4.1.1.28), encoded by g.206609.CDS.3629.